A KEGG organism pathway
Organism: Pseudomonas rhizosphaerae (Prokaryotes > Bacteria > other Gammaproteobacteria > Pseudomonas)
The steps and any description are KEGG's general ones. This genome's genes are matched to them by orthology.

Reaction sequence 1
1. L-Glutamate => N-Acetyl-L-glutamate. Acetyl-CoA + L-Glutamate <=> CoA + N-Acetyl-L-glutamate (R00259, EC 2.3.1.1). Catalysed by glutamate N-acetyltransferase / amino-acid N-acetyltransferase: argJ (LT40_04145); amino-acid N-acetyltransferase: LT40_17440.
2. N-Acetyl-L-glutamate => N-Acetyl-L-glutamate 5-phosphate. ATP + N-Acetyl-L-glutamate <=> ADP + N-Acetyl-L-glutamate 5-phosphate (R02649, EC 2.7.2.8). Catalysed by acetylglutamate kinase: LT40_16790.
3. N-Acetyl-L-glutamate 5-phosphate => N-Acetyl-L-glutamate 5-semialdehyde. N-Acetyl-L-glutamate 5-semialdehyde + Orthophosphate + NADP+ <=> N-Acetyl-L-glutamate 5-phosphate + NADPH + H+ (R03443, EC 1.2.1.38). Catalysed by N-acetyl-gamma-glutamyl-phosphate reductase: LT40_18525.
4. N-Acetyl-L-glutamate 5-semialdehyde => N-Acetylornithine. N-Acetylornithine + 2-Oxoglutarate <=> N-Acetyl-L-glutamate 5-semialdehyde + L-Glutamate (R02283, EC 2.6.1.11). Catalysed by acetylornithine/N-succinyldiaminopimelate aminotransferase: LT40_14150.
5. N-Acetylornithine => L-Ornithine. N-Acetylornithine + H2O <=> Acetate + L-Ornithine (R00669, EC 3.5.1.16). Catalysed by acetylornithine deacetylase: LT40_03505, LT40_10640, LT40_17435. Alternatively: N-Acetylornithine + L-Glutamate <=> L-Ornithine + N-Acetyl-L-glutamate (R02282, EC 2.3.1.35). Catalysed by glutamate N-acetyltransferase / amino-acid N-acetyltransferase: argJ.

Reaction sequence 2
1. Carbamoyl phosphate + L-Ornithine => L-Citrulline. Carbamoyl phosphate + L-Ornithine <=> Orthophosphate + L-Citrulline (R01398, EC 2.1.3.3). Catalysed by ornithine carbamoyltransferase: LT40_05370.
2. L-Citrulline + L-Aspartate => N-(L-Arginino)succinate. ATP + L-Citrulline + L-Aspartate <=> AMP + Diphosphate + N-(L-Arginino)succinate (R01954, EC 6.3.4.5). Catalysed by argininosuccinate synthase: LT40_05410.
3. N-(L-Arginino)succinate => L-Arginine + Fumarate. N-(L-Arginino)succinate <=> Fumarate + L-Arginine (R01086, EC 4.3.2.1). Catalysed by argininosuccinate lyase: LT40_17040.

Reaction sequence 3 (genes listed for only part of it)
1. Ammonia => L-Glutamine. ATP + L-Glutamate + Ammonia <=> ADP + Orthophosphate + L-Glutamine (R00253, EC 6.3.1.2). Catalysed by glutamine synthetase: LT40_02285, glnA (LT40_14705), LT40_17305, LT40_17310.
2. L-Glutamine => Carbamoyl phosphate. 2 ATP + L-Glutamine + HCO3- + H2O <=> 2 ADP + Orthophosphate + L-Glutamate + Carbamoyl phosphate (R00575, EC 6.3.5.5). Catalysed by carbamoyl-phosphate synthase large subunit: carB (LT40_13205); carbamoyl-phosphate synthase small subunit: LT40_13210.
3. Carbamoyl phosphate => L-Citrulline. Reaction R01398 (LT40_05370), as in step 1 of reaction sequence 2.
4. L-Citrulline => N-(L-Arginino)succinate. Reaction R01954 (LT40_05410), as in step 2 of reaction sequence 2.
5. N-(L-Arginino)succinate => L-Arginine. Reaction R01086 (LT40_17040), as in step 3 of reaction sequence 2.
6. L-Arginine => CO2 + Ammonia. Reaction R13308. No gene is listed for this step.

Further reactions
* N-Acetyl-L-citrulline => L-Citrulline. N-Acetyl-L-citrulline + H2O <=> Acetate + L-Citrulline (R09107, EC 3.5.1.16). Catalysed by acetylornithine deacetylase: LT40_03505, LT40_10640, LT40_17435.
* L-Glutamate <=> Ammonia. L-Glutamate + NAD+ + H2O <=> 2-Oxoglutarate + Ammonia + NADH + H+ (R00243, EC 1.4.1.2). Catalysed by glutamate dehydrogenase: LT40_06070.
* L-Glutamine => Ammonia. L-Glutamine + H2O <=> L-Glutamate + Ammonia (R00256, EC 3.5.1.2, 6.3.5.5). Catalysed by glutaminase: LT40_09860; carbamoyl-phosphate synthase large subunit: carB; carbamoyl-phosphate synthase small subunit: LT40_13210.
* Urea => Ammonia + HCO3-. Urea + 2 H2O <=> HCO3- + 2 Ammonia (R13420, EC 3.5.1.5). Catalysed by urease subunit alpha: ureC (LT40_13840); urease subunit beta: ureB (LT40_13835); urease subunit gamma: ureA (LT40_13825).
* 2-Oxoglutarate => L-Glutamate. L-Alanine + 2-Oxoglutarate <=> Pyruvate + L-Glutamate (R00258, EC 2.6.1.2). Catalysed by alanine-synthesizing transaminase: LT40_05075.

The pathway described above: Arginine biosynthesis - Pseudomonas rhizosphaerae
KEGG pathway prh00220
Class: Metabolism > Amino acid metabolism

Modules complete in this genome
* Ornithine biosynthesis, glutamate => ornithine (M00028)
* Arginine biosynthesis, ornithine => arginine (M00844)
